Asparagine biosynthesis in Aphanizomenon flos-aquae DEX188

Genome GCA_017346855.1 (Cyanobacteriota); 1 of 2 orthologous groups present.

- AsnB, Asparagine synthetase B (glutamine-hydrolyzing) (COG0367; EC 6.3.5.4): HEQ12_05290 (QSV66419.1, 576 aa), HEQ12_06830 (QSV66698.1, 617 aa), HEQ12_10710 (QSV67355.1, 566 aa)
  L-aspartate + L-glutamine + ATP + H2O = L-asparagine + L-glutamate + AMP + diphosphate + H(+)
Not found in this genome: AsnA (COG2502)
